Receptor: RXFP2
Organism: Gallus gallus

Ligands in cell-cell communication lists:
1. RLN3: listed by ConnectomeDB2025; inferred from the human pair; PMID 11809971, 12506116, 15649866, 16411781, 28607406